MapMan bin: Chromatin organisation > nucleosome remodeling > INO80 chromatin remodeling complex > component IES6
Species: Solanum lycopersicum
Database: MapMan bin assignment (PLAZA 5.0)
Identifier: 12.4.3.4
Parent bin: Chromatin organisation > nucleosome remodeling > INO80 chromatin remodeling complex

Genes assigned to this bin (1):
- LOC101248581 (protein EIN6 ENHANCER)
